Coenzyme metabolism > tetrapyrrol biosynthesis > 5-aminolevulinic acid formation
Setaria viridis, MapMan bin assignment (PLAZA 5.0)

Identifier: 7.12.1
Parent bin: Coenzyme metabolism > tetrapyrrol biosynthesis
Child terms with annotated genes: Coenzyme metabolism > tetrapyrrol biosynthesis > 5-aminolevulinic acid formation > glutamyl-tRNA synthetase (GluRS) (1); Coenzyme metabolism > tetrapyrrol biosynthesis > 5-aminolevulinic acid formation > glutamyl-tRNA reductase (1); Coenzyme metabolism > tetrapyrrol biosynthesis > 5-aminolevulinic acid formation > glutamyl-tRNA reductase regulation (3); Coenzyme metabolism > tetrapyrrol biosynthesis > 5-aminolevulinic acid formation > glutamate-1-semialdehyde-2,1-aminomutase (1)

Coenzyme metabolism > tetrapyrrol biosynthesis > 5-aminolevulinic acid formation > glutamyl-tRNA synthetase (GluRS) (1):
LOC117862550

Coenzyme metabolism > tetrapyrrol biosynthesis > 5-aminolevulinic acid formation > glutamyl-tRNA reductase (1):
LOC117838070

Coenzyme metabolism > tetrapyrrol biosynthesis > 5-aminolevulinic acid formation > glutamyl-tRNA reductase regulation (3):
LOC117858536, LOC117859571, LOC117860801

Coenzyme metabolism > tetrapyrrol biosynthesis > 5-aminolevulinic acid formation > glutamate-1-semialdehyde-2,1-aminomutase (1):
- LOC117847001 (glutamate-1-semialdehyde 2,1-aminomutase, chloroplastic)
